A KEGG organism pathway
Organism: Glutamicibacter protophormiae (Prokaryotes > Bacteria > Actinomycetota > Glutamicibacter)
Genes are placed on KEGG's reference pathway by orthology. The organism may not use every step.
Only part of this genome's gene assignments is listed here.

Reactions:
* L-Tyrosine => L-Tyrosyl-tRNA(Tyr). ATP + L-Tyrosine + tRNA(Tyr) <=> AMP + Diphosphate + L-Tyrosyl-tRNA(Tyr) (R02918, EC 6.1.1.1). Catalysed by tyrosyl-tRNA synthetase: JQN66_05900.
* L-Alanine => L-Alanyl-tRNA. ATP + L-Alanine + tRNA(Ala) <=> AMP + Diphosphate + L-Alanyl-tRNA (R03038, EC 6.1.1.7). Catalysed by alanyl-tRNA synthetase: alaS (JQN66_08865).
* L-Arginine => L-Arginyl-tRNA(Arg). ATP + L-Arginine + tRNA(Arg) <=> AMP + Diphosphate + L-Arginyl-tRNA(Arg) (R03646, EC 6.1.1.19). Catalysed by arginyl-tRNA synthetase: JQN66_06475.
* L-Asparaginyl-tRNA(Asn) => L-Aspartyl-tRNA(Asn). L-Asparaginyl-tRNA(Asn) + L-Glutamate + Orthophosphate + ADP <=> L-Aspartyl-tRNA(Asn) + L-Glutamine + ATP + H2O (R04212, EC 6.3.5.6). Catalysed by aspartyl-tRNA(Asn)/glutamyl-tRNA(Gln) amidotransferase subunit A: gatA (JQN66_04540); aspartyl-tRNA(Asn)/glutamyl-tRNA(Gln) amidotransferase subunit B: gatB (JQN66_04545); aspartyl-tRNA(Asn)/glutamyl-tRNA(Gln) amidotransferase subunit C: gatC (JQN66_04535).
* L-Cysteine => L-Cysteinyl-tRNA(Cys). ATP + L-Cysteine + tRNA(Cys) <=> AMP + Diphosphate + L-Cysteinyl-tRNA(Cys) (R03650, EC 6.1.1.16). Catalysed by cysteinyl-tRNA synthetase: JQN66_02870.
* Glutaminyl-tRNA => L-Glutamyl-tRNA(Gln). Glutaminyl-tRNA + L-Glutamate + Orthophosphate + ADP <=> L-Glutamyl-tRNA(Gln) + L-Glutamine + ATP + H2O (R03905, EC 6.3.5.7). Catalysed by aspartyl-tRNA(Asn)/glutamyl-tRNA(Gln) amidotransferase subunit A: gatA; aspartyl-tRNA(Asn)/glutamyl-tRNA(Gln) amidotransferase subunit B: gatB; aspartyl-tRNA(Asn)/glutamyl-tRNA(Gln) amidotransferase subunit C: gatC.
* Glycine => Glycyl-tRNA(Gly). ATP + Glycine + tRNA(Gly) <=> AMP + Diphosphate + Glycyl-tRNA(Gly) (R03654, EC 6.1.1.14). Catalysed by glycyl-tRNA synthetase: JQN66_04765.
* L-Histidine => L-Histidyl-tRNA(His). ATP + L-Histidine + tRNA(His) <=> AMP + Diphosphate + L-Histidyl-tRNA(His) (R03655, EC 6.1.1.21). Catalysed by histidyl-tRNA synthetase: JQN66_08910.
* L-Isoleucine => L-Isoleucyl-tRNA(Ile). ATP + L-Isoleucine + tRNA(Ile) <=> AMP + Diphosphate + L-Isoleucyl-tRNA(Ile) (R03656, EC 6.1.1.5). Catalysed by isoleucyl-tRNA synthetase: JQN66_09525.
* L-Leucine => L-Leucyl-tRNA. ATP + L-Leucine + tRNA(Leu) <=> AMP + Diphosphate + L-Leucyl-tRNA (R03657, EC 6.1.1.4). Catalysed by leucyl-tRNA synthetase: JQN66_08710.
* L-Lysine => L-Lysyl-tRNA. ATP + L-Lysine + tRNA(Lys) <=> AMP + Diphosphate + L-Lysyl-tRNA (R03658, EC 6.1.1.6). Catalysed by lysyl-tRNA synthetase, class II: lysS (JQN66_00535), JQN66_06630.
* L-Methionine => L-Methionyl-tRNA. ATP + L-Methionine + tRNA(Met) <=> AMP + Diphosphate + L-Methionyl-tRNA (R03659, EC 6.1.1.10). Catalysed by methionyl-tRNA synthetase: JQN66_07350.
* L-Methionyl-tRNA + 10-Formyltetrahydrofolate <=> Tetrahydrofolate + N-Formylmethionyl-tRNA (R03940, EC 2.1.2.9). Catalysed by methionyl-tRNA formyltransferase: fmt (JQN66_10300).
* L-Phenylalanine => L-Phenylalanyl-tRNA(Phe). ATP + L-Phenylalanine + tRNA(Phe) <=> AMP + Diphosphate + L-Phenylalanyl-tRNA(Phe) (R03660, EC 6.1.1.20). Catalysed by phenylalanyl-tRNA synthetase alpha chain: pheS (JQN66_05795); phenylalanyl-tRNA synthetase beta chain: JQN66_05800.
* L-Proline => L-Prolyl-tRNA(Pro). ATP + L-Proline + tRNA(Pro) <=> AMP + Diphosphate + L-Prolyl-tRNA(Pro) (R03661, EC 6.1.1.15). Catalysed by prolyl-tRNA synthetase: JQN66_05110.
* L-Serine => L-Seryl-tRNA(Ser). ATP + L-Serine + tRNA(Ser) <=> AMP + Diphosphate + L-Seryl-tRNA(Ser) (R03662, EC 6.1.1.11). Catalysed by seryl-tRNA synthetase: serS (JQN66_00370).
* L-Threonine => L-Threonyl-tRNA(Thr). ATP + L-Threonine + tRNA(Thr) <=> AMP + Diphosphate + L-Threonyl-tRNA(Thr) (R03663, EC 6.1.1.3). Catalysed by threonyl-tRNA synthetase: JQN66_09130.
* L-Tryptophan => L-Tryptophanyl-tRNA(Trp). ATP + L-Tryptophan + tRNA(Trp) <=> AMP + Diphosphate + L-Tryptophanyl-tRNA(Trp) (R03664, EC 6.1.1.2). Catalysed by tryptophanyl-tRNA synthetase: trpS (JQN66_03760).
* L-Valine => L-Valyl-tRNA(Val). ATP + L-Valine + tRNA(Val) <=> AMP + Diphosphate + L-Valyl-tRNA(Val) (R03665, EC 6.1.1.9). Catalysed by valyl-tRNA synthetase: valS (JQN66_09650).
* L-Aspartate => L-Aspartyl-tRNA(Asp). tRNA(Asp) + L-Aspartate + ATP <=> L-Aspartyl-tRNA(Asp) + Diphosphate + AMP (R05577, EC 6.1.1.12). Catalysed by aspartyl-tRNA synthetase: aspS (JQN66_08905).
* L-Glutamate => L-Glutamyl-tRNA(Glu). tRNA(Glu) + L-Glutamate + ATP <=> L-Glutamyl-tRNA(Glu) + Diphosphate + AMP (R05578, EC 6.1.1.17). Catalysed by glutamyl-tRNA synthetase: gluQRS (JQN66_01650), JQN66_07385.
* L-Serine => L-Seryl-tRNA(Sec). ATP + L-Serine + tRNA(Sec) <=> AMP + Diphosphate + L-Seryl-tRNA(Sec) (R08218, EC 6.1.1.11). Catalysed by seryl-tRNA synthetase: serS.

Other genes on the map:
* JQN66_04885: tRNA-Asn [K14220]
* JQN66_10320: tRNA-Cys [K14222]
* JQN66_12145: tRNA-Trp [K14235]

The pathway described above: Aminoacyl-tRNA biosynthesis - Glutamicibacter protophormiae
KEGG pathway gpr00970
Class: Genetic Information Processing > Translation
